Pathway: Valine, leucine and isoleucine biosynthesis - Pseudomonas azerbaijanorientalis
KEGG pathway paze00290
Organism: Pseudomonas azerbaijanorientalis (Prokaryotes > Bacteria > other Gammaproteobacteria > Pseudomonas)
Genes are placed on KEGG's reference pathway by orthology. The organism may not use every step.
Class: Metabolism > Amino acid metabolism

Valine/isoleucine biosynthesis, pyruvate => valine / 2-oxobutanoate => isoleucine (module M00019, complete in this genome):
(1) Pyruvate => (S)-2-Acetolactate. (S)-2-Acetolactate + CO2 <=> 2 Pyruvate (R00226, EC 2.2.1.6). Catalysed by acetolactate synthase I/II/III large subunit: KSS91_05230, KSS91_23285, KSS91_24580; acetolactate synthase I/III small subunit: ilvN (KSS91_24575).
(2) (S)-2-Acetolactate <=> 3-Hydroxy-3-methyl-2-oxobutanoic acid (R05071, EC 1.1.1.86). Catalysed by ketol-acid reductoisomerase: ilvC (KSS91_24570).
(3) 3-Hydroxy-3-methyl-2-oxobutanoic acid <=> (R)-2,3-Dihydroxy-3-methylbutanoate. (R)-2,3-Dihydroxy-3-methylbutanoate + NADP+ <=> 3-Hydroxy-3-methyl-2-oxobutanoic acid + NADPH + H+ (R04440, EC 1.1.1.86). Catalysed by ketol-acid reductoisomerase: ilvC.
Alternative to steps 2-3: (S)-2-Acetolactate => (R)-2,3-Dihydroxy-3-methylbutanoate. (R)-2,3-Dihydroxy-3-methylbutanoate + NADP+ <=> (S)-2-Acetolactate + NADPH + H+ (R04439, EC 1.1.1.86). Catalysed by ketol-acid reductoisomerase: ilvC.
(4) (R)-2,3-Dihydroxy-3-methylbutanoate => 3-Methyl-2-oxobutanoic acid. (R)-2,3-Dihydroxy-3-methylbutanoate <=> 3-Methyl-2-oxobutanoic acid + H2O (R04441, EC 4.2.1.9). Catalysed by dihydroxy-acid dehydratase: ilvD (KSS91_11240), ilvD (KSS91_27325).
(5) 3-Methyl-2-oxobutanoic acid => L-Valine. L-Valine + 2-Oxoglutarate <=> 3-Methyl-2-oxobutanoic acid + L-Glutamate (R01214, EC 2.6.1.42). Catalysed by branched-chain amino acid aminotransferase: KSS91_05175, KSS91_16540.
(6) New starting compound: 2-Oxobutanoate => (S)-2-Aceto-2-hydroxybutanoate. Pyruvate + 2-Oxobutanoate <=> (S)-2-Aceto-2-hydroxybutanoate + CO2 (R08648, EC 2.2.1.6). Catalysed by acetolactate synthase I/II/III large subunit: KSS91_05230, KSS91_23285, KSS91_24580; acetolactate synthase I/III small subunit: ilvN.
(7) (S)-2-Aceto-2-hydroxybutanoate <=> (R)-3-Hydroxy-3-methyl-2-oxopentanoate (R05069, EC 1.1.1.86). Catalysed by ketol-acid reductoisomerase: ilvC.
(8) (R)-3-Hydroxy-3-methyl-2-oxopentanoate <=> (R)-2,3-Dihydroxy-3-methylpentanoate. (R)-2,3-Dihydroxy-3-methylpentanoate + NADP+ <=> (R)-3-Hydroxy-3-methyl-2-oxopentanoate + NADPH + H+ (R05068, EC 1.1.1.86). Catalysed by ketol-acid reductoisomerase: ilvC.
(9) (R)-2,3-Dihydroxy-3-methylpentanoate => (S)-3-Methyl-2-oxopentanoic acid. (R)-2,3-Dihydroxy-3-methylpentanoate <=> (S)-3-Methyl-2-oxopentanoic acid + H2O (R05070, EC 4.2.1.9). Catalysed by dihydroxy-acid dehydratase: ilvD.
(10) (S)-3-Methyl-2-oxopentanoic acid => L-Isoleucine. L-Isoleucine + 2-Oxoglutarate <=> (S)-3-Methyl-2-oxopentanoic acid + L-Glutamate (R02199, EC 2.6.1.42). Catalysed by branched-chain amino acid aminotransferase: KSS91_05175, KSS91_16540.

Leucine biosynthesis, 2-oxoisovalerate => 2-oxoisocaproate (module M00432, complete in this genome):
(1) 3-Methyl-2-oxobutanoic acid + Acetyl-CoA => alpha-Isopropylmalate. alpha-Isopropylmalate + CoA <=> Acetyl-CoA + 3-Methyl-2-oxobutanoic acid + H2O (R01213, EC 2.3.3.13). Catalysed by 2-isopropylmalate synthase: leuA (KSS91_05580).
(2) alpha-Isopropylmalate <=> (2R,3S)-3-Isopropylmalate. alpha-Isopropylmalate <=> 2-Isopropylmaleate + H2O (R03968, EC 4.2.1.33). Catalysed by 3-isopropylmalate/(R)-2-methylmalate dehydratase large subunit: leuC (KSS91_09645); 3-isopropylmalate/(R)-2-methylmalate dehydratase small subunit: leuD (KSS91_09650). Then: (2R,3S)-3-Isopropylmalate <=> 2-Isopropylmaleate + H2O (R04001, EC 4.2.1.33). Catalysed by 3-isopropylmalate/(R)-2-methylmalate dehydratase large subunit: leuC; 3-isopropylmalate/(R)-2-methylmalate dehydratase small subunit: leuD.
(3) (2R,3S)-3-Isopropylmalate => 4-Methyl-2-oxopentanoate. (2R,3S)-3-Isopropylmalate + NAD+ <=> (2S)-2-Isopropyl-3-oxosuccinate + NADH + H+ (R04426, EC 1.1.1.85). Catalysed by 3-isopropylmalate dehydrogenase: leuB (KSS91_09660). Then: 4-Methyl-2-oxopentanoate + CO2 <=> (2S)-2-Isopropyl-3-oxosuccinate (R01652). Non-enzymatic.

Isoleucine biosynthesis, pyruvate => 2-oxobutanoate (module M00535, partly present):
(1) Pyruvate => (R)-2-Methylmalate. Reaction R07399. No gene is listed for this step.
(2) (R)-2-Methylmalate => 2-Methylmaleate. (R)-2-Methylmalate <=> 2-Methylmaleate + H2O (R03896, EC 4.2.1.35). Catalysed by 3-isopropylmalate/(R)-2-methylmalate dehydratase large subunit: leuC; 3-isopropylmalate/(R)-2-methylmalate dehydratase small subunit: leuD.
(3) 2-Methylmaleate => D-erythro-3-Methylmalate. 2-Methylmaleate + H2O <=> D-erythro-3-Methylmalate (R03898, EC 4.2.1.35). Catalysed by 3-isopropylmalate/(R)-2-methylmalate dehydratase large subunit: leuC; 3-isopropylmalate/(R)-2-methylmalate dehydratase small subunit: leuD.
(4) D-erythro-3-Methylmalate => 2-Oxobutanoate. 2-Oxobutanoate + CO2 + NADH + H+ <=> D-erythro-3-Methylmalate + NAD+ (R00994, EC 1.1.1.85). Catalysed by 3-isopropylmalate dehydrogenase: leuB.

Further reactions:
L-Threonine => 2-Oxobutanoate. L-Threonine <=> 2-Oxobutanoate + Ammonia (R00996, EC 4.3.1.19). Catalysed by threonine dehydratase: ilvA (KSS91_13755), KSS91_15220, ilvA (KSS91_27445); L-serine/L-threonine ammonia-lyase: KSS91_18005.
3-Methyl-2-oxobutanoic acid <=> L-Valine. L-Valine + Pyruvate <=> 3-Methyl-2-oxobutanoic acid + L-Alanine (R01215, EC 2.6.1.66). Catalysed by alanine-synthesizing transaminase: KSS91_08135.
3-Methyl-2-oxobutanoic acid => L-Valine. L-Valine + H2O + NAD+ <=> 3-Methyl-2-oxobutanoic acid + Ammonia + NADH + H+ (R01434, EC 1.4.1.9). Catalysed by leucine dehydrogenase: KSS91_04990.
(S)-3-Methyl-2-oxopentanoic acid => L-Isoleucine. L-Isoleucine + NAD+ + H2O <=> (S)-3-Methyl-2-oxopentanoic acid + Ammonia + NADH + H+ (R02196, EC 1.4.1.9). Catalysed by leucine dehydrogenase: KSS91_04990.
L-Leucine <=> 4-Methyl-2-oxopentanoate. L-Leucine + H2O + NAD+ <=> 4-Methyl-2-oxopentanoate + Ammonia + NADH + H+ (R01088, EC 1.4.1.9). Catalysed by leucine dehydrogenase: KSS91_04990.
L-Leucine <=> 4-Methyl-2-oxopentanoate. L-Leucine + 2-Oxoglutarate <=> 4-Methyl-2-oxopentanoate + L-Glutamate (R01090, EC 2.6.1.42). Catalysed by branched-chain amino acid aminotransferase: KSS91_05175, KSS91_16540.

Modules complete in this genome:
Valine/isoleucine biosynthesis, pyruvate => valine / 2-oxobutanoate => isoleucine (M00019)
Isoleucine biosynthesis, threonine => 2-oxobutanoate => isoleucine (M00570)
Leucine biosynthesis, 2-oxoisovalerate => 2-oxoisocaproate (M00432)
